CTP biosynthesis via de novo pathway in Fructilactobacillus lindneri DSM 20690 = JCM 11027

Class: Pyrimidine metabolism. Proteins placed by automatic annotation (unreviewed entries).

Sub-pathway: UDP from UMP (UMPK route)
Step 1 of 1: UMP kinase (EC 2.7.4.22). Genes: pyrH (IV52_GL000317, A0A0R2JP84)
  UMP + ATP = UDP + ADP [RHEA:24400]

Sub-pathway: CTP from UDP
Step 2 of 2: CTP synthase (glutamine hydrolyzing) (EC 6.3.4.2). Genes: pyrG (IV52_GL000788, A0A0R2K3M1)
  UTP + L-glutamine + ATP + H2O = CTP + L-glutamate + ADP + phosphate + 2 H(+) [RHEA:26426]
  UTP + NH4(+) + ATP = CTP + ADP + phosphate + 2 H(+) [RHEA:16597]
  L-glutamine + H2O = L-glutamate + NH4(+) [RHEA:15889]
